# Cellular respiration > oxidative phosphorylation > cytochrome c oxidase complex > accessory assembly components > component COX19

Organism: Asparagus officinalis
Source: MapMan bin assignment (PLAZA 5.0)

Genes assigned to this bin (2):
- evm.TU.AsparagusV1_05.1952.V1.1
- evm.TU.AsparagusV1_08.1836.V1.1

Identifier: 2.4.5.2.7
Parent bin: Cellular respiration > oxidative phosphorylation > cytochrome c oxidase complex > accessory assembly components
